Organism: Rattus norvegicus (translated from human by orthology)

Regulation collected from pathway and interaction resources:
Binding partners, no direction known: A0A8I5ZLP2 [HuRI, IntAct; PMID 25416956, 31515488, 32296183]; [this gene product] [HINT, HPRD; PMID 27563008, 8262940, 8411163]; Lta [HPRD, Lit-BM-17, SPIKE; PMID 15129282]; Sdcbp [HuRI, IntAct; PMID 25416956, 32296183]

Target: Lgals2
Identifier: Q9Z144
Protein name: Galectin-2